Methylglyoxal Metabolism in Ruminococcaceae bacterium KHP2
Subsystem of EMBL GEMs Ruminococcaceae bacterium KHP2, a genome-scale metabolic model of Ruminococcaceae bacterium KHP2. It holds 3 reactions and 3 genes.
The model file names no subsystems; reactions are grouped by the subsystem or pathway that their identifiers have in BiGG, VMH, KEGG or MetaCyc, so a group may be only a fragment of its pathway.

1. Hydroxyacylglutathione hydrolase, EC 3.1.2.6
   H2O + (R)-S-Lactoylglutathione -> Reduced glutathione + H+ + D-Lactate  (cytosol)
   Genes: WP_084328761.1

2. Methylglyoxal synthase, EC 4.2.3.3
   Dihydroxyacetone phosphate -> Methylglyoxal + Phosphate  (cytosol)
   Genes: WP_028512647.1 (can also be spontaneous)

3. Aldose reductase (methylglyoxal), EC 1.1.1.-
   H+ + Methylglyoxal + NADPH -> Acetol + NADP+  (cytosol)
   Genes: WP_084329690.1

Genes: WP_084329690.1, WP_084328761.1, WP_028512647.1